[NiFe] hydrogenase maturation in Nonomuraea rubra

Class: Protein modification. Proteins placed by automatic annotation (unreviewed entries).

Member. Genes: HD593_003952 (A0A7X0NT81), HD593_008278 (A0A7X0U396)
  C-terminal L-cysteinyl-[HypE protein] + carbamoyl phosphate + ATP + H2O = C-terminal S-carboxamide-L-cysteinyl-[HypE protein] + AMP + phosphate + diphosphate + H(+) [RHEA:55636]
